Fructose and mannose metabolism - Pirellulimonas nuda
KEGG pathway pnd00051
Organism: Pirellulimonas nuda (Prokaryotes > Bacteria > Planctomycetota > Pirellulimonas)
Genes are placed on KEGG's reference pathway by orthology. The organism may not use every step.
Class: Metabolism > Carbohydrate metabolism

GDP-Man biosynthesis, Fru-6P => GDP-Man (module M01000, complete in this genome):
(1) D-Fructose 6-phosphate <=> D-Mannose 6-phosphate. D-Mannose 6-phosphate <=> D-Fructose 6-phosphate (R00772, EC 5.3.1.8). Catalysed by mannose-6-phosphate isomerase: gmuF (Pla175_09680).
(2) D-Mannose 6-phosphate <=> D-Mannose 1-phosphate (R01818, EC 5.4.2.8). Catalysed by phosphomannomutase: algC (Pla175_48030).
(3) D-Mannose 1-phosphate => GDP-mannose. GTP + D-Mannose 1-phosphate <=> Diphosphate + GDP-mannose (R00885, EC 2.7.7.13). Catalysed by mannose-1-phosphate guanylyltransferase: manC (Pla175_12410).

GDP-L-Fuc biosynthesis, GDP-Man => GDP-L-Fuc (module M01016, complete in this genome):
(1) GDP-mannose => GDP-4-dehydro-6-deoxy-D-mannose. GDP-mannose <=> GDP-4-dehydro-6-deoxy-D-mannose + H2O (R00888, EC 4.2.1.47). Catalysed by GDPmannose 4,6-dehydratase: gmd (Pla175_49300).
(2) GDP-4-dehydro-6-deoxy-D-mannose => GDP-L-fucose. GDP-L-fucose + NADP+ <=> GDP-4-dehydro-6-deoxy-D-mannose + NADPH + H+ (R05692, EC 1.1.1.271). Catalysed by GDP-L-fucose synthase: fcl (Pla175_49310).

Further reactions:
- D-Fructose => D-Fructose 6-phosphate. ATP + D-Fructose <=> ADP + D-Fructose 6-phosphate (R00760, EC 2.7.1.4). Catalysed by fructokinase: kdgK_1 (Pla175_10620).
- D-Fructose 6-phosphate => D-Fructose 1,6-bisphosphate. ATP + D-Fructose 6-phosphate <=> ADP + D-Fructose 1,6-bisphosphate (R00756, EC 2.7.1.11). Catalysed by 6-phosphofructokinase 1: pfp (Pla175_41110); ATP-dependent phosphofructokinase / diphosphate-dependent phosphofructokinase: pfkA (Pla175_11470), pfkA1_1 (Pla175_24080), pfkA1_2 (Pla175_45690).
- D-Fructose 6-phosphate <=> D-Fructose 1,6-bisphosphate. Diphosphate + D-Fructose 6-phosphate <=> Orthophosphate + D-Fructose 1,6-bisphosphate (R00764, EC 2.7.1.90). Catalysed by ATP-dependent phosphofructokinase / diphosphate-dependent phosphofructokinase: pfkA, pfkA1_1, pfkA1_2.
- D-Fructose 1,6-bisphosphate <=> D-Glyceraldehyde 3-phosphate. D-Fructose 1,6-bisphosphate <=> Glycerone phosphate + D-Glyceraldehyde 3-phosphate (R01068, EC 4.1.2.13). Catalysed by fructose-bisphosphate aldolase, class II: fda (Pla175_06920).
- D-Glyceraldehyde 3-phosphate <=> Glycerone phosphate (R01015, EC 5.3.1.1). Catalysed by triosephosphate isomerase (TIM): Pla175_40790.
- D-Fructose 1-phosphate <=> Glycerone phosphate + D-Glyceraldehyde (R02568, EC 4.1.2.13). Catalysed by fructose-bisphosphate aldolase, class II: fda.
- (beta-D-Mannuronate)n <=> (Alginate)n (R08693, EC 5.1.3.37). Catalysed by mannuronan 5-epimerase: algG (Pla175_18190).
- 1,4-beta-D-Mannan => D-Mannose. 1,4-beta-D-Mannan + (n-1) H2O <=> n D-Mannose (R01332, EC 3.2.1.78). Catalysed by mannan endo-1,4-beta-mannosidase: manA_1 (Pla175_22330).
- L-Rhamnose <=> L-Rhamnulose (R02437, EC 5.3.1.14). Catalysed by L-rhamnose isomerase / sugar isomerase: xylA_2 (Pla175_49130).
- L-Rhamnulose => L-Rhamnulose 1-phosphate. ATP + L-Rhamnulose <=> ADP + L-Rhamnulose 1-phosphate (R03014, EC 2.7.1.5). Catalysed by rhamnulokinase: rhaB (Pla175_51540).
- 2,4-Diketo-3-deoxy-L-fuconate => (S)-Lactate. 2,4-Diketo-3-deoxy-L-fuconate + H2O <=> (S)-Lactate + Pyruvate (R10691, EC 3.7.1.26). Catalysed by 2,4-didehydro-3-deoxy-L-rhamnonate hydrolase: Pla175_41020.
- D-Sorbitol <=> D-Fructose. D-Sorbitol + NAD+ <=> D-Fructose + NADH + H+ (R00875, EC 1.1.1.14). Catalysed by L-iditol 2-dehydrogenase: gutB (Pla175_15760).
- alpha-D-Glucose <=> D-Fructose (R00878, EC 5.3.1.5). Catalysed by xylose isomerase: xylA_1 (Pla175_14840).
- L-Fuculose 1-phosphate => (S)-Lactaldehyde + Glycerone phosphate. L-Fuculose 1-phosphate <=> Glycerone phosphate + (S)-Lactaldehyde (R02262, EC 4.1.2.17). Catalysed by L-fuculose-phosphate aldolase: ulaF (Pla175_40330).
- D-Allose 6-phosphate <=> D-Allulose 6-phosphate (R09030, EC 5.3.1.6). Catalysed by ribose 5-phosphate isomerase B: ywlF (Pla175_40140).
- L-Fucose => L-Fucono-1,5-lactone. L-Fucose + NAD+ <=> L-Fucono-1,5-lactone + NADH + H+ (R08926, EC 1.1.1.122). Catalysed by D-threo-aldose 1-dehydrogenase: pld1 (Pla175_32090).
- L-Fucono-1,5-lactone => L-Fuconate. L-Fucono-1,5-lactone + H2O <=> L-Fuconate (R10689, EC 3.1.1.120). Catalysed by L-fucono-1,5-lactonase: Pla175_32070.
- L-Fuconate => 2-Dehydro-3-deoxy-L-fuconate. L-Fuconate <=> 2-Dehydro-3-deoxy-L-fuconate + H2O (R03688, EC 4.2.1.68). Catalysed by L-fuconate dehydratase: Pla175_41000.
- 2-Dehydro-3-deoxy-L-fuconate => 2,4-Diketo-3-deoxy-L-fuconate. 2-Dehydro-3-deoxy-L-fuconate + NAD+ <=> 2,4-Diketo-3-deoxy-L-fuconate + NADH + H+ (R10690, EC 1.1.1.434). Catalysed by 2-dehydro-3-deoxy-L-fuconate 4-dehydrogenase: Pla175_41010.
- Mannitol <=> D-Fructose. Mannitol + NAD+ <=> D-Fructose + NADH + H+ (R00868, EC 1.1.1.67). Catalysed by mannitol 2-dehydrogenase: mtlK (Pla175_31970).

Modules complete in this genome:
- GDP-L-Fuc biosynthesis, GDP-Man => GDP-L-Fuc (M01016)
- GDP-Man biosynthesis, Fru-6P => GDP-Man (M01000)
